MapMan bin: Nucleotide metabolism > deoxynucleotides > catabolism > deoxyguanidine triphosphatase (VEN4)
Species: Solanum tuberosum
Database: MapMan bin assignment (PLAZA 5.0)
Identifier: 6.3.3.3
Parent bin: Nucleotide metabolism > deoxynucleotides > catabolism

Genes assigned to this bin (2):
- PGSC0003DMG400030991
- PGSC0003DMG402000497
